FoF1-type ATP synthase in Methylorubrum extorquens AM1

Genome GCF_000022685.1 (Alphaproteobacteria); 8 of 12 orthologous groups present.

- AtpA, FoF1-type ATP synthase, alpha subunit (COG0056; EC 7.1.2.2): MEXAM1_RS06505 (WP_003597667.1, 509 aa)
  ATP + H2O + 4 H(+)(in) = ADP + phosphate + 5 H(+)(out)
- AtpD, FoF1-type ATP synthase, beta subunit (COG0055; EC 7.1.2.2): MEXAM1_RS06495 (WP_003597665.1, 485 aa)
  ATP + H2O + 4 H(+)(in) = ADP + phosphate + 5 H(+)(out)
- AtpG, FoF1-type ATP synthase, gamma subunit (COG0224; EC 7.1.2.2): MEXAM1_RS06500 (WP_003597666.1, 296 aa)
  ATP + H2O + 4 H(+)(in) = ADP + phosphate + 5 H(+)(out)
- AtpH, FoF1-type ATP synthase, delta subunit (COG0712; EC 7.1.2.2): MEXAM1_RS06510 (WP_003597668.1, 189 aa)
  ATP + H2O + 4 H(+)(in) = ADP + phosphate + 5 H(+)(out)
- AtpC, FoF1-type ATP synthase, epsilon subunit (COG0355; EC 7.1.2.2): MEXAM1_RS06485 (WP_003597663.1, 133 aa)
  ATP + H2O + 4 H(+)(in) = ADP + phosphate + 5 H(+)(out)
- AtpB, FoF1-type ATP synthase, membrane subunit a (COG0356; EC 7.1.2.2): MEXAM1_RS15995 (WP_003601124.1, 251 aa)
  ATP + H2O + 4 H(+)(in) = ADP + phosphate + 5 H(+)(out)
- AtpF, FoF1-type ATP synthase, membrane subunit b or b' (COG0711; EC 7.1.2.2): MEXAM1_RS15980 (WP_173390183.1, 161 aa), MEXAM1_RS15985 (WP_003601126.1, 201 aa)
  ATP + H2O + 4 H(+)(in) = ADP + phosphate + 5 H(+)(out)
- AtpZ, FoF1-type ATP synthase AtpZ/Atp1/AtpQ subunit, putative Ca2+/Mg2+ transporter (COG5336; EC 7.1.2.2): MEXAM1_RS16000 (WP_003601122.1, 122 aa)
  ATP + H2O + 4 H(+)(in) = ADP + phosphate + 5 H(+)(out)
Not found in this genome: AtpE (COG0636), AtpI (COG3312), Atp1 (COG5756), AtpR (COG5757)
